# Pentose and glucuronate interconversions - Streptomyces ferrugineus
KEGG pathway sfeu00040
Organism: Streptomyces ferrugineus (Prokaryotes > Bacteria > Actinomycetota > Streptomyces)
Derived from the reference map by orthology, which does not show that the pathway is active here.
Class: Metabolism > Carbohydrate metabolism

## Reactions
* UDP-glucose <=> UDP-glucuronate. UDP-glucose + H2O + 2 NAD+ <=> UDP-glucuronate + 2 NADH + 2 H+ (R00286, EC 1.1.1.22). Catalysed by UDPglucose 6-dehydrogenase: IM697_05760.
* D-Xylulose <=> D-Xylulose 5-phosphate. ATP + D-Xylulose <=> ADP + D-Xylulose 5-phosphate (R01639, EC 2.7.1.17). Catalysed by xylulokinase: IM697_09120, xylB (IM697_17250).
* Pectin => Pectate. Pectin + n H2O <=> n Methanol + Pectate (R02362, EC 3.1.1.11). Catalysed by pectinesterase: IM697_02875, IM697_12770, IM697_12790, IM697_12795.
* D-Glucose 1-phosphate => UDP-glucose. UTP + D-Glucose 1-phosphate <=> Diphosphate + UDP-glucose (R00289, EC 2.7.7.9). Catalysed by UTP--glucose-1-phosphate uridylyltransferase: galU (IM697_04990), IM697_16205.
* L-Xylulose <=> L-Xylulose 1-phosphate. ATP + L-Xylulose <=> ADP + L-Xylulose 1-phosphate (R01902, EC 2.7.1.5). Catalysed by rhamnulokinase: IM697_20220.
* L-Xylulose <=> L-Lyxose (R01906, EC 5.3.1.-). Catalysed by L-rhamnose isomerase / sugar isomerase: rhaI (IM697_20230).
* 2,5-Dioxopentanoate => 2-Oxoglutarate. 2,5-Dioxopentanoate + NAD+ + H2O <=> 2-Oxoglutarate + NADH + H+ (R11768, EC 1.2.1.-). Catalysed by alpha-ketoglutaric semialdehyde dehydrogenase: IM697_27835.
* D-Xylose <=> D-Xylulose (R01432, EC 5.3.1.5). Catalysed by xylose isomerase: xylA (IM697_17255).
* Xylitol => D-Xylose. Xylitol + Oxygen <=> D-Xylose + Hydrogen peroxide (R07152, EC 1.1.3.41). Catalysed by alditol oxidase: IM697_32150.
* Pectate => 4-(4-Deoxy-alpha-D-gluc-4-enuronosyl)-D-galacturonate. Pectate <=> 4-(4-Deoxy-alpha-D-gluc-4-enuronosyl)-D-galacturonate + Pectate (R02361, EC 4.2.2.2). Catalysed by pectate lyase: IM697_02875, IM697_12750, IM697_12770, IM697_12785, IM697_17840, IM697_24425; pectate lyase: IM697_12815, IM697_17835.
* D-Ribulose 5-phosphate <=> D-Xylulose 5-phosphate (R01529, EC 5.1.3.1). Catalysed by ribulose-phosphate 3-epimerase: rpe (IM697_15340).
* D-Ribitol 5-phosphate <=> D-Ribulose 5-phosphate. D-Ribitol 5-phosphate + NADP+ <=> D-Ribulose 5-phosphate + NADPH + H+ (R01525, EC 1.1.1.405). Catalysed by ribitol-5-phosphate 2-dehydrogenase (NADP+) / D-ribitol-5-phosphate cytidylyltransferase: IM697_08240.
* D-Ribulose <=> D-Ribulose 5-phosphate. ATP + D-Ribulose <=> ADP + D-Ribulose 5-phosphate (R01526, EC 2.7.1.47). Catalysed by D-ribulokinase: IM697_07975.
* D-Ribulose 1-phosphate <=> Glycerone phosphate + Glycolaldehyde (R12696, EC 4.1.2.17). Catalysed by L-fuculose-phosphate aldolase: IM697_13075, IM697_24790.
* D-Ribitol 5-phosphate <=> CDP-ribitol. CTP + D-Ribitol 5-phosphate <=> Diphosphate + CDP-ribitol (R02921, EC 2.7.7.40). Catalysed by ribitol-5-phosphate 2-dehydrogenase (NADP+) / D-ribitol-5-phosphate cytidylyltransferase: IM697_08240.

## Compounds on the reference map, across all species
Pyruvate; 2-Oxoglutarate; UDP-glucose; D-Glucose 1-phosphate; Glycerone phosphate; Glycerol; UDP-glucuronate; D-Xylose; D-Glucuronate; D-Ribulose 5-phosphate; 2-Dehydro-3-deoxy-D-gluconate; D-Arabinose; D-Xylulose 5-phosphate; L-Arabinose; Glycolaldehyde; D-Ribulose; D-Xylulose; L-Xylulose; D-Galacturonate; Xylitol; 2,5-Dioxopentanoate; Pectate; Ribitol; D-Lyxose; D-Xylonate; L-Ribulose; D-Mannonate; L-Arabitol; D-Tagaturonate; 3-Dehydro-L-gulonate; Pectin; CDP-ribitol; L-Gulonate; D-Altronate; D-Fructuronate; D-Ribitol 5-phosphate; L-Ribulose 5-phosphate; L-Lyxose; D-Arabitol; D-Xylonolactone; Digalacturonate; L-Glyceraldehyde; D-Xylono-1,4-lactone; beta-D-Glucuronoside; L-Xylulose 5-phosphate; 2-Dehydro-3-deoxy-D-xylonate; 5-Dehydro-4-deoxy-D-glucuronate; (4S)-4,6-Dihydroxy-2,5-dioxohexanoate; (4R,5S)-4,5,6-Trihydroxy-2,3-dioxohexanoate; D-Glucuronate 1-phosphate; L-Xylonate; L-Lyxonate; 4-(4-Deoxy-alpha-D-gluc-4-enuronosyl)-D-galacturonate; L-Xylulose 1-phosphate; 3-Dehydro-L-gulonate 6-phosphate; L-Galactonate; 2-Dehydro-3-deoxy-L-galactonate; 3,6-Anhydro-alpha-L-galactopyranose; 3,6-Anhydro-L-galactonate; D-Ribulose 1-phosphate; 4-Deoxy-L-threo-hex-4-enopyranuronate

## Related pathways
* Glycolysis / Gluconeogenesis; Citrate cycle (TCA cycle); Pentose phosphate pathway; Galactose metabolism; Ascorbate and aldarate metabolism; Amino sugar and nucleotide sugar metabolism; Glycerolipid metabolism; Inositol phosphate metabolism; Riboflavin metabolism
